Organism: Cucumis sativus
Source: MapMan bin assignment (MapMan store resource 536)

Genes assigned to this bin (1):
- csav3_1g013140

MapMan bin: Protein biosynthesis > organelle machinery > plastidial ribosome biogenesis > large ribosomal subunit proteome > component bL9c
Identifier: 17.6.2.2.7
Parent bin: Protein biosynthesis > organelle machinery > plastidial ribosome biogenesis > large ribosomal subunit proteome
